One subsystem of AGORA2 Staphylococcus pettenkoferi VCU012, a genome-scale metabolic model of Staphylococcus pettenkoferi VCU012, version 2.01: 9 reactions and 12 genes.

reaction | equation | compartment | EC | gene rule | PMID
L-alanine dehydrogenase | L-alanine + H2O + NAD+ -> H+ + NADH + Ammonium + Pyruvate | cytosol | 1.4.1.1 | 904314.5.318.peg or 904314.5.790.peg | -
Alanine Racemase | L-alanine <-> D-alanine | cytosol | 5.1.1.1 | 904314.5.235.peg | -
D-alanine--D-alanine ligase (EC 6.3.2.4) | 2 D-alanine + ATP -> ADP + D-Alanyl-D-alanine + H+ + phosphate | cytosol | 6.3.2.4 | - | -
N-Acetyl-L-Aspartate Amidohydrolase | N-acetyl-L-aspartate(2-) + H2O -> Acetate + L-aspartate | cytosol | 3.5.1.15 | g.28242.CDS.1974 | -
Argininosuccinate Synthase | L-aspartate + ATP + L-citrulline -> AMP + N(omega)-(L-Arginino)succinate + H+ + Diphosphate | cytosol | 6.3.4.5 | 904314.5.1362_23.peg | -
Argininosuccinate Lyase | N(omega)-(L-Arginino)succinate <-> L-arginine + Fumarate | cytosol | 4.3.2.1 | 904314.5.1363_26.peg or 904314.5.2072_25.peg | -
L-aspartase | L-aspartate -> Fumarate + Ammonium | cytosol | 4.3.1.1 | 904314.5.peg.1130 or 904314.5.peg.1131 or 904314.5.peg.1190 | -
Aspartate Transaminase | 2-Oxoglutarate + L-aspartate <-> L-glutamate + Oxaloacetate | cytosol | 2.6.1.1 | 904314.5.865.peg | -
L-Asparagine Amidohydrolase / Cyanoamino Acid Metabolism / Nitrogen Metabolism Ec:3.5.1.1 Ec:3.5.1.38 | L-asparagine + H2O -> L-aspartate + Ammonium | cytosol | 3.5.1.38 | 904314.5.1260_15.peg | -

Subsystem: Alanine and aspartate metabolism